DUMP biosynthesis in Kribbella steppae

Class: Pyrimidine metabolism. Proteins placed by automatic annotation (unreviewed entries).

Sub-pathway: dUMP from dCTP
Step 1 of 1: dCTP deaminase (dUMP-forming) (EC 3.5.4.30). Genes: dcd (EV652_12638, A0A4R2GTJ2)
  dCTP + 2 H2O = dUMP + NH4(+) + diphosphate [RHEA:19205]

Sub-pathway: dUMP from dCTP (dUTP route)
Step 2 of 2: dUTP diphosphatase (EC 3.6.1.23). Genes: dut (EV652_10915, A0A4R2H8U6)
  dUTP + H2O = dUMP + diphosphate + H(+) [RHEA:10248]
